Organism: Clostridium gasigenes. Proteins placed by automatic annotation (unreviewed entries).

Sub-pathway: D-fructose 6-phosphate from N-acetylneuraminate
Step 5 of 5: glucosamine-6-phosphate deaminase (EC 3.5.99.6). Genes: nagB (SAMN04488529_10523, A0A1H0SG84)
  alpha-D-glucosamine 6-phosphate + H2O = beta-D-fructose 6-phosphate + NH4(+) [RHEA:12172]

Pathway: N-acetylneuraminate degradation (amino-sugar metabolism) in Clostridium gasigenes.
